# Aminoacyl-tRNA biosynthesis - Corynebacterium anserum
KEGG pathway cans00970
Organism: Corynebacterium anserum (Prokaryotes > Bacteria > Actinomycetota > Corynebacterium)
Genes are placed on KEGG's reference pathway by orthology. The organism may not use every step.
Class: Genetic Information Processing > Translation

Reactions:
* L-Asparaginyl-tRNA(Asn) => L-Aspartyl-tRNA(Asn). L-Asparaginyl-tRNA(Asn) + L-Glutamate + Orthophosphate + ADP <=> L-Aspartyl-tRNA(Asn) + L-Glutamine + ATP + H2O (R04212, EC 6.3.5.6). Catalysed by aspartyl-tRNA(Asn)/glutamyl-tRNA(Gln) amidotransferase subunit A: gatA (GP473_05875); aspartyl-tRNA(Asn)/glutamyl-tRNA(Gln) amidotransferase subunit B: gatB (GP473_05855); aspartyl-tRNA(Asn)/glutamyl-tRNA(Gln) amidotransferase subunit C: gatC (GP473_05880).
* Glutaminyl-tRNA => L-Glutamyl-tRNA(Gln). Glutaminyl-tRNA + L-Glutamate + Orthophosphate + ADP <=> L-Glutamyl-tRNA(Gln) + L-Glutamine + ATP + H2O (R03905, EC 6.3.5.7). Catalysed by aspartyl-tRNA(Asn)/glutamyl-tRNA(Gln) amidotransferase subunit A: gatA; aspartyl-tRNA(Asn)/glutamyl-tRNA(Gln) amidotransferase subunit B: gatB; aspartyl-tRNA(Asn)/glutamyl-tRNA(Gln) amidotransferase subunit C: gatC.
* L-Glutamate => L-Glutamyl-tRNA(Glu). tRNA(Glu) + L-Glutamate + ATP <=> L-Glutamyl-tRNA(Glu) + Diphosphate + AMP (R05578, EC 6.1.1.17). Catalysed by glutamyl-tRNA synthetase: GP473_05710, GP473_08905.

Other genes on the map:
* GP473_00060: tRNA-Ala [K14218]
* GP473_02270: tRNA-Ala [K14218]
* GP473_02100: tRNA-Arg [K14219]
* GP473_02470: tRNA-Arg [K14219]
* GP473_06110: tRNA-Arg [K14219]
* GP473_08955: tRNA-Arg [K14219]
* GP473_03045: tRNA-Asn [K14220]
* GP473_01850: tRNA-Asp [K14221]
* GP473_01855: tRNA-Asp [K14221]
* GP473_04930: tRNA-Cys [K14222]
* GP473_05705: tRNA-Gln [K14223]
* GP473_06650: tRNA-Gln [K14223]
* GP473_01845: tRNA-Glu [K14224]
* GP473_05665: tRNA-Glu [K14224]
* GP473_05700: tRNA-Glu [K14224]
* GP473_00785: tRNA-Gly [K14225]
* GP473_02540: tRNA-Gly [K14225]
* GP473_04915: tRNA-Gly [K14225]
* GP473_04925: tRNA-Gly [K14225]
* GP473_04935: tRNA-Gly [K14225]
* GP473_02455: tRNA-His [K14226]
* GP473_00055: tRNA-Ile [K14227]
* GP473_00185: tRNA-Leu [K14228]
* GP473_02400: tRNA-Leu [K14228]
* GP473_03760: tRNA-Leu [K14228]
* GP473_04355: tRNA-Leu [K14228]
* GP473_06575: tRNA-Leu [K14228]
* GP473_01840: tRNA-Lys [K14229]
* GP473_02435: tRNA-Lys [K14229]
* GP473_03050: tRNA-Ile [K14230]
* GP473_07000: tRNA-Met [K14230]
* GP473_08045: tRNA-Met [K14230]
* GP473_01860: tRNA-Phe [K14231]
* GP473_02545: tRNA-Pro [K14232]
* GP473_04090: tRNA-Pro [K14232]
* GP473_08715: tRNA-Pro [K14232]
* GP473_08875: tRNA-Ser [K14233]
* GP473_08925: tRNA-Ser [K14233]
* GP473_08970: tRNA-Ser [K14233]
* GP473_09000: tRNA-Ser [K14233]
* GP473_01660: tRNA-Thr [K14234]
* GP473_08050: tRNA-Thr [K14234]
* GP473_08560: tRNA-Thr [K14234]
* GP473_08040: tRNA-Trp [K14235]
* GP473_08055: tRNA-Tyr [K14236]
* GP473_03080: tRNA-Val [K14237]
* GP473_04910: tRNA-Val [K14237]
* GP473_04920: tRNA-Val [K14237]
